225915.5 (emmamglass/ProbioticsAndWomensHealth): Pentose and glucuronate interconversions
Organism: Paenibacillus timonensis
20 reactions and 26 genes.
The model file names no subsystems; reactions are grouped by the subsystem or pathway that their identifiers have in BiGG, VMH, KEGG or MetaCyc, so a group may be only a fragment of its pathway.
Identifiers like plen:EIM92_12040 are KEGG genes, often of other species, which seem to stand in for this genome's matching genes.

1. 5-Dehydro-4-deoxy-D-glucuronate ketol-isomerase (rxn03043_c), EC 5.3.1.17
   5-Dehydro-4-deoxy-D-glucuronate <=> 2,5-Diketo-3-deoxy-D-gluconate  (cytosol)
   Genes: plen:EIM92_12040

2. 2-Dehydro-3-deoxy-D-gluconate:NAD+ 5-oxidoreductase (rxn01124_c), EC 1.1.1.125, 1.1.1.127
   NAD + 2-keto-3-deoxygluconate <=> 2,5-Diketo-3-deoxy-D-gluconate + NADH + H+  (cytosol)
   Genes: plen:EIM92_12030 or swa:A284_11480

3. D-xylose:NADP+ 1-oxidoreductase (rxn15188_c), EC 1.1.1.179
   beta-D-Xylose + NADP <=> D-Xylonolactone + NADPH + H+  (cytosol)
   Genes: pta:HPL003_12505

4. GALU (rxn38117_c), EC 2.7.7.9
   UTP + Glucose-1-phosphate <=> PPi + UDP-glucose  (cytosol)
   Genes: plen:EIM92_06890 or pnp:IJ22_03270

5. D-Galacturonate aldose-ketose-isomerase (rxn15293_c), EC 5.3.1.12
   galacturonate <=> D-Tagaturonate  (cytosol)
   Genes: pta:HPL003_19105

6. D-Altronate:NAD+ 3-oxidoreductase (rxn01857_c), EC 1.1.1.58
   D-Altronate + NAD <=> NADH + H+ + D-Tagaturonate  (cytosol)
   Genes: sbu:SpiBuddy_3010 or plen:EIM92_21405

7. D-xylose aldose-ketose-isomerase (rxn38835_c), EC 5.3.1.5
   alpha-D-Xylose <=> D-Lyxulose  (cytosol)
   Genes: plut:EI981_02535

8. Xylulokinase (rxn32122_c), EC 2.7.1.17
   ATP + D-Lyxulose <=> ADP + H+ + D-Xylulose5-phosphate  (cytosol)
   Genes: plen:EIM92_02605

9. L-ribulose-5-phosphate 4-epimerase (rxn04082_c), EC 5.1.3.4
   L-ribulose-5-phosphate <=> D-Xylulose5-phosphate  (cytosol)
   Genes: ppol:X809_41740

10. ATP:D-ribulose 5-phosphotransferase (rxn15219_c), EC 2.7.1.16
   alpha-D-Ribulose + ATP <=> ADP + H+ + D-Ribulose5-phosphate  (cytosol)
   Genes: psk:U771_17525 or lpl:lp_3556

11. Atp:L-Xylulose 1-Phosphotransferase (rxn01390_c), EC 2.7.1.5
   L-Lyxulose + ATP <=> ADP + H+ + L-Xylulose 1-phosphate  (cytosol)
   Genes: paej:H70737_11040 or plut:EI981_07170

12. L-Xylulose 1-Phosphate Glycolaldehyde-Lyase (Glycerone-Phosphate-Forming) (rxn01308_c), EC 4.1.2.19
   L-Xylulose 1-phosphate <=> Glycerone-phosphate + Glycolaldehyde  (cytosol)
   Genes: plen:EIM92_17130

13. D-Altronate Hydro-Lyase (2-Dehydro-3-Deoxy-D-Gluconate-Forming) (rxn01122_c), EC 4.2.1.7
   D-Altronate => H2O + 2-keto-3-deoxygluconate  (cytosol)
   Genes: paea:R70723_22840

14. beta-D-glucuronoside glucuronosohydrolase (rxn15210_c), EC 3.2.1.31
   Glucuronide + H2O <=> Alcohol + beta-D-Glucuronic acid  (cytosol)
   Genes: sacd:HS1genome_1664

15. D-glucuronate aldose-ketose-isomerase (rxn15213_c), EC 5.3.1.12
   beta-D-Glucuronic acid <=> D-Fructuronate  (cytosol)
   Genes: pta:HPL003_19105

16. 2,5-dioxopentanoate:NADP+ 5-oxidoreductase (rxn00196_c), EC 1.2.1.26, 1.2.1.3
   2,5-Dioxopentanoate + H2O + NADP <=> NADPH + 2-Oxoglutarate + 2 H+  (cytosol)
   Genes: plut:EI981_02340

17. L-Arabinose aldose-ketose-isomerase (rxn15245_c), EC 5.3.1.4
   alpha-L-Arabinose <=> L-Ribulose  (cytosol)
   Genes: ppol:X809_41735

18. ATP:L-ribulose 5-phosphotransferase (rxn01763_c), EC 2.7.1.16
   ATP + L-Ribulose <=> L-ribulose-5-phosphate + ADP + H+  (cytosol)
   Genes: lpl:lp_3556

19. Ribulose Phosphate 3 Epimerase (rxn33862_c), EC 5.-.-.-, 5.1.3.1, 5.1.3.22
   L-ribulose-5-phosphate <=> L-Xylulose 5-phosphate  (cytosol)
   Genes: pib:BBD41_08735 or pprt:ET464_18325 or plen:EIM92_02520 or str:Sterm_4045

20. D-mannonate hydro-lyase (rxn03885_c), EC 4.2.1.8
   D-Mannonate => H2O + 2-keto-3-deoxygluconate  (cytosol)
   Genes: pib:BBD41_15500